16bestgem Heterosigma akashiwo: arsenate detoxification I
Organism: Heterosigma akashiwo
3 reactions and 13 genes.

reaction | equation | compartment | EC | gene rule | PMID
RXN-22366 | ATP [cytosol] + an arsenite-[ArsD arsenite metallochaperone] complex [cytosol] + 4 H2O [cytosol] -> phosphate [cytosol] + arsenous acid [extracellular] + an [ArsD arsenite metallochaperone] [cytosol] + H+ [cytosol] + ADP [cytosol] | several | - | (H_akashiwo_Contig70_2_1 and H_akashiwo_Contig126_1_1) or (H_akashiwo_Contig43_50_1) | -
arsenate reductase (glutaredoxin) | arsenate + glutathione + a reduced glutaredoxin + 2 H+ -> a [glutaredoxin]-glutathione disulfide + H2O + arsenous acid | cytosol | - | (H_akashiwo_Contig1784_1_1 and H_akashiwo_Contig1842_3_1 and H_akashiwo_Contig144_8_1) or (H_akashiwo_Contig653_8_1 and H_akashiwo_Contig59_24_1) or (H_akashiwo_Contig1823_6_1 and H_akashiwo_Contig1823_4_1) or (H_akashiwo_Contig3142_1_1) or (H_akashiwo_Contig1643_3_1) or (H_akashiwo_Contig1728_3_1) | -
RXN-21019 | arsenous acid + 3 glutathione -> arsenic triglutathione + 3 H2O | cytosol | - | - | -

Genes: H_akashiwo_Contig70_2_1, H_akashiwo_Contig126_1_1, H_akashiwo_Contig43_50_1, H_akashiwo_Contig1784_1_1, H_akashiwo_Contig1842_3_1, H_akashiwo_Contig144_8_1, H_akashiwo_Contig653_8_1, H_akashiwo_Contig59_24_1, H_akashiwo_Contig1823_6_1, H_akashiwo_Contig1823_4_1, H_akashiwo_Contig3142_1_1, H_akashiwo_Contig1643_3_1, H_akashiwo_Contig1728_3_1